flavonoid di-C-glucosylation

Organism: Zea mays CML247
Source: MaizeGDB_E2P2_CML247 E2P2 pathway table (computationally predicted pathway/genome database)

Steps:
1. 4-coumarate + coenzyme A + ATP => (E)-4-coumaroyl-CoA + AMP + diphosphate (EC 6.2.1.12; 4-COUMARATE--COA-LIGASE-RXN)
   enzyme: 4-coumarate--CoA ligase, encoded by Zm00023ab002890, Zm00023ab005040, Zm00023ab042280, Zm00023ab152560, Zm00023ab183230, Zm00023ab193430, Zm00023ab240330, Zm00023ab307190, Zm00023ab400150, Zm00023ab414740
2. 3 H+ + (E)-4-coumaroyl-CoA + 3 malonyl-CoA => naringenin chalcone + 3 CO2 + 4 coenzyme A (EC 2.3.1.74; NARINGENIN-CHALCONE-SYNTHASE-RXN)
   enzyme: chalcone synthase, encoded by Zm00023ab047180, Zm00023ab116430, Zm00023ab203680, Zm00023ab205700, Zm00023ab227530
3. naringenin chalcone => (2S)-naringenin (EC 5.5.1.6; APIGNAR-RXN)
   enzyme: chalcone isomerase, encoded by Zm00023ab064460, Zm00023ab108100, Zm00023ab110590, Zm00023ab168240, Zm00023ab217800, Zm00023ab264520, Zm00023ab384570
4. (2S)-naringenin + a reduced [NADPH-hemoprotein reductase] + dioxygen => 2-hydroxynaringenin + an oxidized [NADPH-hemoprotein reductase] + H2O + H+ (EC 1.14.14.162; RXN-14069)
   no enzyme is linked to this step in the database
5. 2-hydroxynaringenin <=> dibenzoylmethane (RXN-11684; spontaneous)
6. UDP-α-D-glucose + dibenzoylmethane => 3-C-glucosyl-2,4,4',6-tetrahydroxydibenzoylmethane + UDP + H+ (EC 2.4.1.360; RXN-11685)
   no enzyme is linked to this step in the database
7. UDP-α-D-glucose + 3-C-glucosyl-2,4,4',6-tetrahydroxydibenzoylmethane => 3,5-di-C-glucosyl-2,4,4',6-tetrahydroxydibenzoylmethane + UDP + H+ (EC 2.4.1.-; RXN-18727)
   no enzyme is linked to this step in the database
8. 3,5-di-C-glucosyl-2,4,4',6-tetrahydroxydibenzoylmethane => vicenin-2 + H2O (EC 4.2.1.M14; RXN-18730)
   no enzyme is linked to this step in the database
9. 3-C-glucosyl-2,4,4',6-tetrahydroxydibenzoylmethane => vitexin + H2O (EC 4.2.1.M14; RXN-11686)
   no enzyme is linked to this step in the database
   follows step 6
10. 3-C-glucosyl-2,4,4',6-tetrahydroxydibenzoylmethane => isovitexin + H2O (EC 4.2.1.M14; RXN-14076)
   no enzyme is linked to this step in the database
   follows step 6
11. 3-C-glucosyl-2,4,4',6-tetrahydroxydibenzoylmethane <=> 6-C-glucosyl-2-hydroxynaringenin (RXN-18753; spontaneous)
   follows step 6
12. (E)-4-coumaroyl-CoA + NADPH + H+ => dihydro-4-coumaroyl-CoA + NADP+ (EC 1.3.1.117; RXN-11467)
   no enzyme is linked to this step in the database
   follows step 1
13. dihydro-4-coumaroyl-CoA + 3 malonyl-CoA + 3 H+ => phloretin + 4 coenzyme A + 3 CO2 (EC 2.3.1.74; RXN-11468)
   enzyme: chalcone synthase, encoded by Zm00023ab047180, Zm00023ab116430, Zm00023ab203680, Zm00023ab205700, Zm00023ab227530
14. UDP-α-D-glucose + phloretin => nothofagin + UDP + H+ (EC 2.4.1.360; RXN-18724)
   no enzyme is linked to this step in the database
15. UDP-α-D-glucose + nothofagin => 3',5'-di-C-glucosylphloretin + UDP + H+ (EC 2.4.1.-; RXN-18725)
   no enzyme is linked to this step in the database

Genes (22): Zm00023ab002890, Zm00023ab005040, Zm00023ab042280, Zm00023ab152560, Zm00023ab183230, Zm00023ab193430, Zm00023ab240330, Zm00023ab307190, Zm00023ab400150, Zm00023ab414740, Zm00023ab047180, Zm00023ab116430, Zm00023ab203680, Zm00023ab205700, Zm00023ab227530, Zm00023ab064460, Zm00023ab108100, Zm00023ab110590, Zm00023ab168240, Zm00023ab217800, Zm00023ab264520, Zm00023ab384570

Identifier: PWY-7897
Pathway class: Flavonoid Biosynthesis
Expected taxonomic range: Magnoliopsida
Expected taxonomic range: Magnoliopsida
References: PMID 28370711, 26462718

Summary (from the reference record of this pathway):
General Background Most flavonoid glycosides are O-glycosides, in which the sugar is linked to the flavonoid skeleton by an oxygen atom. In C-glycossylated flavonoids the anomeric carbon of the sugar is directly bound to an aromatic ring carbon through a C-C bond [PMID 17404902, 16305533]. Unlike the O-glycosidic bonds, C-glycosidic bonds are resistant to acid hydrolysis and glycosidase cleavage, and thus exhibit different properties from other glycosides [PMID 26462718]. C-glycosylated compounds occur in many plants, including species of bryophytes, pteridophytes, gymnosperms, and angiosperms. In addition, C-glycosides of flavonoids have been found in many plants. For example, citrus plants contain a large amount of C-glycosylflavonoids in their fruits and leaves, including both mono- and di-C-glucosides [PMID 11397442, 17960080]. C-glycosylated flavonoids are known to have medicinal properties, including antioxidant, antitumor, hepatoprotective, antidiabetic, and anti-inflammatory activities, indicating the potential health benefits of these compounds [PMID 26462718]. About This Pathway The enzymes that form the C-C bond of C-glycosylated compounds are known as C-glycosyltransferases (CGTs). Several CGT genes were identified from citrus trees, including Citrus clementina (clementine), Citrus hanaju, Citrus japonica (Kumquat), Citrus sinensis (navel orange), Citrus trifoliata (trifoliate orange), and Citrus unshiu (satsuma mandarin). The enzymes were more than 95% identical to each other, and 48% and 44% identical to the enzymes from rice and buckwheat, respectively [PMID 28370711]. The genes from Citrus japonica and Citrus unshiu were recombinantly expressed and purified and their activity was studied in detail. Both enzymes could act on the open-circular form of the flavanone 2-hydroxynaringenin. While the product of this glycosylation can undergo dehydration to form vitexin and isovitexin (probably due to the activity of an uncharacterized enzyme), it could also be C-glucosylated again. The second glycosylation also requires the open circular form of the substrate, as the enzyme does not act on vitexin and isovitexin. The product of this second glucosylation can also undergo dehydration, forming vicenin-2. The results indicate that the citrus CGT is able to catalyze both the first C-glucosylation and the successive second C-glucosylation of flavonoids [PMID 28370711]. In addition to its activity against the open circular forms of 2-hydroxyflavanones such as 2-hydroxynaringenin and 2,5,7-trihydroxyflavanone, the enzyme was also active against flavonoids having 2',4',6'-trihydroxyacetophenone-like structures such as phloretin, 2,4,6-trihydroxybenzophenone, 2',4',6'-trihydroxyacetophenone, 2,4,6-trihydroxybenzaldehyde, and maclurin, although with 2',4',6'-trihydroxyacetophenone, 2,4,6-trihydroxybenzaldehyde, and maclurin the enzyme formed only mono-C-glucosides. UDP-xylose could be used as an alternative sugar donor [PMID 28370711]. The enzyme did not act on compounds without the 2',4',6'-trihydroxyacetophenone structure, such as (2S)-naringenin, apigenin, quercetin, isoliquiritigenin, n-propyl gallate, and 2,4'-dihydroxyacetophenone [PMID 28370711].
